One subsystem of Path2Models BMID000000142267, a genome-scale metabolic model of Modestobacter marinus: 27 reactions and 27 genes.
The model assigns no subsystems; reactions are grouped by the KEGG pathway of their KEGG reaction, so a group may be only a fragment of its pathway. Arrows are two-way because the pipeline did not curate directions.

- H2O + L-glutamine zwitterion + 5-phosphoribosyl diphosphate ⇌ diphosphate(3-) + 5-phosphonato-D-ribosylaminium(1-) + L-glutamate in the intracellular. 5-phosphoribosylamine:diphosphate phospho-alpha-D-ribosyltransferase (glutamate-amidating) (EC 2.4.2.14), encoded by MODMU_5126.
- H2O + 2 ATP + L-glutamine zwitterion + bicarbonate ⇌ 2 H(+) + carbamoyl phosphate(2-) + 2 ADP + L-glutamate + phosphate in the intracellular. hydrogen-carbonate:L-glutamine amido-ligase (ADP-forming, carbamate-phosphorylating) (EC 6.3.5.5), encoded by MODMU_3321 or MODMU_3322.
- H(+) + N-carbamoyl-L-aspartate(2-) + phosphate ⇌ carbamoyl phosphate(2-) + L-aspartate(1-) in the intracellular. carbamoyl-phosphate:L-aspartate carbamoyltransferase (EC 2.1.3.2), encoded by MODMU_3324.
- H(+) + IMP(2-) + L-aspartate(1-) + GTP ⇌ 2 H(+) + GDP(2-) + N(6)-(1,2-dicarboxylatoethyl)-AMP(4-) + phosphate in the intracellular. IMP:L-aspartate ligase (GDP-forming) (EC 6.3.4.4), encoded by MODMU_5144.
- AMP + fumarate(2-) ⇌ N(6)-(1,2-dicarboxylatoethyl)-AMP(4-) in the intracellular. N6-(1,2-dicarboxyethyl)AMP AMP-lyase (fumarate-forming) (EC 4.3.2.2), encoded by MODMU_5137.
- H2O + ATP + L-glutamine zwitterion + L-aspartate(1-) ⇌ H(+) + diphosphate(3-) + AMP + L-asparagine zwitterion + L-glutamate in the intracellular. L-aspartate:L-glutamine amido-ligase (AMP-forming) (EC 6.3.5.4), encoded by MODMU_0866 or MODMU_3538 or MODMU_3402 or MODMU_3403.
- H(+) + diphosphate(3-) + AMP + L-asparagine zwitterion ⇌ NH4(+) + ATP + L-aspartate(1-) in the intracellular. L-aspartate:ammonia ligase (AMP-forming) (EC 6.3.1.1, 6.3.5.4), encoded by MODMU_0866 or MODMU_3538.
- H2O + dioxygen + L-aspartate(1-) ⇌ NH4(+) + hydrogen peroxide + oxaloacetate in the intracellular. L-Aspartic acid:oxygen oxidoreductase (deaminating) (EC 1.4.3.15, 1.4.3.16, 1.4.3.2), encoded by MODMU_0743.
- H2O + L-alanine zwitterion + NAD(+) ⇌ H(+) + NADH(2-) + NH4(+) + pyruvate in the intracellular. L-Alanine:NAD+ oxidoreductase (deaminating) (EC 1.4.1.1), encoded by MODMU_3165 or MODMU_5164.
- 2 H(+) + NADH(2-) + succinate(2-) ⇌ 4-oxobutanoate + H2O + NAD(+) in the intracellular. Succinate-semialdehyde:NAD+ oxidoreductase (EC 1.2.1.16, 1.2.1.24), encoded by MODMU_2138 or MODMU_2347 or MODMU_4592.
- H(+) + NADH(2-) + 2-oxoglutarate + L-glutamine zwitterion ⇌ NAD(+) + 2 L-glutamate in the intracellular. L-glutamate:NAD+ oxidoreductase (transaminating) (EC 1.4.1.14), encoded by MODMU_3402 or MODMU_3403 or MODMU_5503 or MODMU_0866 or MODMU_3538.
- H(+) + 2-oxoglutarate + L-glutamine zwitterion + NADPH ⇌ NADP(+) + 2 L-glutamate in the intracellular. L-Glutamate:NADP+ oxidoreductase (transaminating) (EC 1.4.1.13), encoded by MODMU_3402 or MODMU_3403 or MODMU_5503 or MODMU_0866 or MODMU_3538.
- H2O + NAD(+) + L-glutamate ⇌ H(+) + NADH(2-) + NH4(+) + 2-oxoglutarate in the intracellular. L-glutamate:NAD+ oxidoreductase (deaminating) (EC 1.4.1.2, 1.4.1.3, 1.4.1.4), encoded by MODMU_5503 or MODMU_3402 or MODMU_3403.
- H2O + NADP(+) + L-glutamate ⇌ H(+) + NH4(+) + 2-oxoglutarate + NADPH in the intracellular. L-Glutamate:NADP+ oxidoreductase (deaminating) (EC 1.4.1.13, 1.4.1.2, 1.4.1.3, 1.4.1.4), encoded by MODMU_3402 or MODMU_3403 or MODMU_5503.
- pyruvate + L-glutamate ⇌ 2-oxoglutarate + L-alanine zwitterion in the intracellular. L-Alanine:2-oxoglutarate aminotransferase (EC 2.6.1.2), encoded by MODMU_3165 or MODMU_5164.
- pyruvate + glycine ⇌ L-alanine zwitterion + glyoxylate in the intracellular. L-Alanine:glyoxylate aminotransferase (EC 2.6.1.44), encoded by MODMU_5164 or MODMU_3165.
- pyruvate + L-aspartate(1-) ⇌ L-alanine zwitterion + oxaloacetate in the intracellular. L-alanine:oxaloacetate aminotransferase (EC 2.6.1.12), encoded by MODMU_3165 or MODMU_5164.
- H(+) + L-glutamine zwitterion + ADP + phosphate ⇌ NH4(+) + ATP + L-glutamate in the intracellular. L-Glutamate:ammonia ligase (ADP-forming) (EC 6.3.1.2), encoded by MODMU_1901 or MODMU_1914 or MODMU_1959 or MODMU_3978.
- 2 H2O + (S)-1-pyrroline-5-carboxylate + NAD(+) ⇌ H(+) + NADH(2-) + L-glutamate in the intracellular. (S)-1-pyrroline-5-carboxylate:NAD+ oxidoreductase (EC 1.5.1.-, 1.5.1.12), encoded by MODMU_1432.
- 2 H2O + (S)-1-pyrroline-5-carboxylate + NADP(+) ⇌ H(+) + NADPH + L-glutamate in the intracellular. (S)-1-pyrroline-5-carboxylate:NADP+ oxidoreductase (EC 1.5.1.12), encoded by MODMU_1432.
- L-glutamine zwitterion + beta-D-fructofuranose 6-phosphate(2-) ⇌ 2-ammonio-2-deoxy-D-glucopyranose 6-phosphate(1-) + L-glutamate in the intracellular. L-glutamine:D-fructose-6-phosphate isomerase (deaminating) (EC 2.6.1.16), encoded by MODMU_4874 or MODMU_3589.
- H2O + L-glutamine zwitterion ⇌ NH4(+) + L-glutamate in the intracellular. L-Glutamine amidohydrolase (EC 1.4.1.13, 1.4.7.1, 3.5.1.2, 3.5.1.38, 4.3.3.6, 6.3.5.4, 6.3.5.5), encoded by MODMU_1901 or MODMU_1914 or MODMU_1959 or MODMU_3978.
- NH4(+) + L-aspartate(1-) ⇌ L-asparagine zwitterion + H2O in the intracellular. L-Asparagine amidohydrolase (EC 3.5.1.1, 3.5.1.38, 3.5.5.4), encoded by MODMU_0866 or MODMU_3538.
- 3 H(+) + carbamoyl phosphate(2-) + 2 ADP + phosphate ⇌ CO(2) + NH4(+) + H2O + 2 ATP in the intracellular. Carbon-dioxide:ammonia ligase (ADP-forming,carbamate-phosphorylating) (EC 6.3.4.16), encoded by MODMU_0177.
- 2 H(+) + succinate(2-) + NADPH ⇌ 4-oxobutanoate + H2O + NADP(+) in the intracellular. Succinate-semialdehyde:NADP+ oxidoreductase (EC 1.2.1.16, 1.2.1.79), encoded by MODMU_2138 or MODMU_2347 or MODMU_4592.
- H(+) + diphosphate(3-) + AMP + (N(omega)-L-arginino)succinate(1-) ⇌ L-citrulline zwitterion + ATP + L-aspartate(1-) in the intracellular. L-Citrulline:L-aspartate ligase (AMP-forming) (EC 6.3.4.5), encoded by MODMU_2587.
- L-argininium(1+) + fumarate(2-) ⇌ (N(omega)-L-arginino)succinate(1-) in the intracellular. 2-(Nomega-L-arginino)succinate arginine-lyase (fumarate-forming) (EC 4.3.2.1), encoded by MODMU_3210.

Subsystem: Alanine, aspartate and glutamate metabolism